Ergosterol biosynthesis in Lachancea meyersii CBS 8951

Class: Steroid metabolism. Proteins placed by automatic annotation (unreviewed entries).

Sub-pathway: ergosterol from zymosterol
Step 1 of 5: sterol 24-C-methyltransferase (EC 2.1.1.41). Genes: LAME_0G13850G (A0A1G4KAA2)
  zymosterol + S-adenosyl-L-methionine = fecosterol + S-adenosyl-L-homocysteine + H(+) [RHEA:21128]

Not placed at a step:
Other members. Genes: LAME_0H14334G (A0A1G4KHF7)
